A KEGG organism pathway
Organism: Streptomyces cyaneofuscatus (Prokaryotes > Bacteria > Actinomycetota > Streptomyces)
The steps and any description are KEGG's general ones. This genome's genes are matched to them by orthology.

[Reactions]
* UDP-glucose <=> UDP-glucuronate. UDP-glucose + H2O + 2 NAD+ <=> UDP-glucuronate + 2 NADH + 2 H+ (R00286, EC 1.1.1.22). Catalysed by UDPglucose 6-dehydrogenase: R2B67_18605, R2B67_22495.
* D-Xylulose <=> D-Xylulose 5-phosphate. ATP + D-Xylulose <=> ADP + D-Xylulose 5-phosphate (R01639, EC 2.7.1.17). Catalysed by xylulokinase: xylB (R2B67_03885), R2B67_26070.
* D-Glucose 1-phosphate => UDP-glucose. UTP + D-Glucose 1-phosphate <=> Diphosphate + UDP-glucose (R00289, EC 2.7.7.9). Catalysed by UTP--glucose-1-phosphate uridylyltransferase: galU (R2B67_21440).
* D-Xylose <=> D-Xylulose (R01432, EC 5.3.1.5). Catalysed by xylose isomerase: xylA (R2B67_03880).
* D-Ribulose 5-phosphate <=> D-Xylulose 5-phosphate (R01529, EC 5.1.3.1). Catalysed by ribulose-phosphate 3-epimerase: rpe (R2B67_31345).
* D-Ribitol 5-phosphate <=> D-Ribulose 5-phosphate. D-Ribitol 5-phosphate + NADP+ <=> D-Ribulose 5-phosphate + NADPH + H+ (R01525, EC 1.1.1.405). Catalysed by ribitol-5-phosphate 2-dehydrogenase (NADP+) / D-ribitol-5-phosphate cytidylyltransferase: R2B67_25335.
* D-Ribulose 1-phosphate <=> Glycerone phosphate + Glycolaldehyde (R12696, EC 4.1.2.17). Catalysed by L-fuculose-phosphate aldolase: R2B67_06280, R2B67_29260.
* D-Ribitol 5-phosphate <=> CDP-ribitol. CTP + D-Ribitol 5-phosphate <=> Diphosphate + CDP-ribitol (R02921, EC 2.7.7.40). Catalysed by ribitol-5-phosphate 2-dehydrogenase (NADP+) / D-ribitol-5-phosphate cytidylyltransferase: R2B67_25335.

Name of this pathway: Pentose and glucuronate interconversions - Streptomyces cyaneofuscatus
KEGG pathway scye00040
Class: Metabolism > Carbohydrate metabolism
